A KEGG organism pathway
Organism: Apis dorsata (giant honeybee) (Eukaryotes > Animals > Insects > Hymenoptera)
Derived from the reference map by orthology, which does not show that the pathway is active here.
Only part of this genome's gene assignments is listed here.

Interactions and regulation (reference wiring, genes placed by orthology):
fng activates and inhibits N.
N activates dx.
N is linked to Su(H) via Notch intracellular domain.
Su(H) induces expression of hry and Hey.
Su(H) binds Bx42.
Delta activates N.
Ser activates and inhibits N.
Tace activates N.
numb inhibits N.
The complex of aph-1 + Psn + pen-2 + Nct activates N.
KAT2A/102675162 [EP300] activates Su(H).
dsh inhibits N.
The complex of HDAC1 + CtBP inhibits Su(H).
hry inhibits Su(H).
The complex of HDAC1 + 102679352 [GRO] inhibits Su(H).
The complex of HDAC1 + 102670846 [CIR] inhibits Su(H).

Genes:
dsh (102673399): segment polarity protein dishevelled [K02353]
N (102673498): Notch 1 [K02599]
CtBP (102675177): C-terminal binding protein [K04496; EC 1.1.1.428]
102679352: protein groucho-like isoform X1 [K04497]
102675162: E1A/CREB-binding protein [K04498; EC 2.3.1.48]
Psn (102678888): presenilin 1 [K04505; EC 3.4.23.-]
fng (102673211): fringe [K05948; EC 2.4.1.222]
Delta (102677618): delta [K06051]
Ser (102672890): jagged-1 [K06052]
Su(H) (102680862): recombining binding protein suppressor of hairless [K06053]
hry (102678206): hairy and enhancer of split 1 [K06054]
numb (102675403): numb [K06057]
dx (102672179): deltex [K06058; EC 2.3.2.27]
Tace (102674053): ADAM 17-like protease [K06059; EC 3.4.24.86]
KAT2A (102673700): histone acetyltransferase [K06062; EC 2.3.1.48]
Bx42 (102671154): puff-specific protein Bx42 [K06063]
102670846: CBF1 interacting corepressor [K06066]
HDAC1 (102680712): histone deacetylase 1/2 [K06067; EC 3.5.1.98]
pen-2 (102677927): presenilin enhancer 2 [K06170]
Nct (102670574): nicastrin [K06171]
aph-1 (102670759): gamma-secretase subunit APH-1 [K06172]
Hey (102671674): hairy and enhancer of split related with YRPW motif [K09091]

Name of this pathway: Notch signaling pathway - Apis dorsata (giant honeybee)
KEGG pathway adr04330
Class: Environmental Information Processing > Signal transduction
